Propanoate metabolism - Caulobacter vibrioides NA1000
KEGG pathway ccs00640
Organism: Caulobacter vibrioides NA1000 (Prokaryotes > Bacteria > Alphaproteobacteria > Caulobacter)
The steps and any description are KEGG's general ones. This genome's genes are matched to them by orthology.
Class: Metabolism > Carbohydrate metabolism

Propanoyl-CoA metabolism, propanoyl-CoA => succinyl-CoA (module M00741, complete in this genome)
(1) Propanoyl-CoA => (S)-Methylmalonyl-CoA. ATP + Propanoyl-CoA + HCO3- <=> ADP + Orthophosphate + (S)-Methylmalonyl-CoA (R01859, EC 6.4.1.3). Catalysed by propionyl-CoA carboxylase alpha subunit: CCNA_02261; propionyl-CoA carboxylase beta subunit: CCNA_02054.
(2) (S)-Methylmalonyl-CoA <=> (R)-Methylmalonyl-CoA. (R)-Methylmalonyl-CoA <=> (S)-Methylmalonyl-CoA (R02765, EC 5.1.99.1). Catalysed by methylmalonyl-CoA/ethylmalonyl-CoA epimerase: CCNA_02011.
(3) (R)-Methylmalonyl-CoA <=> Succinyl-CoA (R00833, EC 5.4.99.2). Catalysed by methylmalonyl-CoA mutase: CCNA_02458, CCNA_02459.

Further reactions
- Propenoyl-CoA <=> 3-Hydroxypropionyl-CoA. 3-Hydroxypropionyl-CoA <=> Propenoyl-CoA + H2O (R03045, EC 4.2.1.17). Catalysed by 3-hydroxyacyl-CoA dehydrogenase / enoyl-CoA hydratase / 3-hydroxybutyryl-CoA epimerase: CCNA_00074.
- 3-Oxopropanoate => Acetyl-CoA. 3-Oxopropanoate + CoA + NAD+ <=> Acetyl-CoA + CO2 + NADH + H+ (R00705, EC 1.2.1.18, 1.2.1.27). Catalysed by malonate-semialdehyde dehydrogenase (acetylating) / methylmalonate-semialdehyde dehydrogenase: iolA (CCNA_01360), CCNA_02357.
- 3-Oxopropanoate => Acetyl-CoA. 3-Oxopropanoate + CoA + NADP+ <=> Acetyl-CoA + CO2 + NADPH + H+ (R00706, EC 1.2.1.18). Catalysed by malonate-semialdehyde dehydrogenase (acetylating) / methylmalonate-semialdehyde dehydrogenase: iolA, CCNA_02357.
- (Z)-But-2-ene-1,2,3-tricarboxylate <=> (2S,3R)-3-Hydroxybutane-1,2,3-tricarboxylate. (2S,3R)-3-Hydroxybutane-1,2,3-tricarboxylate <=> (Z)-But-2-ene-1,2,3-tricarboxylate + H2O (R04425, EC 4.2.1.99). Catalysed by aconitate hydratase A / 2-methylisocitrate dehydratase: acnA (CCNA_03781).
- (2S,3R)-3-Hydroxybutane-1,2,3-tricarboxylate <=> Succinate. (2S,3R)-3-Hydroxybutane-1,2,3-tricarboxylate <=> Pyruvate + Succinate (R00409, EC 4.1.3.30). Catalysed by isocitrate/methylisocitrate lyase: CCNA_01841.
- Propanoyl-CoA <=> Propionyladenylate. Propionyladenylate + CoA <=> AMP + Propanoyl-CoA (R00926, EC 6.2.1.1). Catalysed by acetyl-CoA synthetase: CCNA_03696.
- Propionyladenylate <=> Propanoate. ATP + Propanoate <=> Diphosphate + Propionyladenylate (R01354, EC 6.2.1.1). Catalysed by acetyl-CoA synthetase: CCNA_03696.
- Enzyme N6-(dihydrolipoyl)lysine => Enzyme N6-(lipoyl)lysine. Enzyme N6-(dihydrolipoyl)lysine + NAD+ <=> Enzyme N6-(lipoyl)lysine + NADH + H+ (R07618, EC 1.8.1.4). Catalysed by dihydrolipoyl dehydrogenase: CCNA_00346, CCNA_01805.
- 3-Oxopropanoate <=> beta-Alanine. L-Alanine + 3-Oxopropanoate <=> Pyruvate + beta-Alanine (R00907, EC 2.6.1.18). Catalysed by beta-alanine--pyruvate transaminase: CCNA_03245.
- Acetyl-CoA => Malonyl-CoA. ATP + Acetyl-CoA + HCO3- <=> ADP + Orthophosphate + Malonyl-CoA (R00742, EC 6.4.1.2). Catalysed by acetyl-CoA carboxylase, biotin carboxylase subunit: CCNA_01961; acetyl-CoA carboxylase carboxyl transferase subunit alpha: CCNA_03090; acetyl-CoA carboxylase carboxyl transferase subunit beta: CCNA_03656; acetyl-CoA carboxylase biotin carboxyl carrier protein: CCNA_01960.
- (S)-Methylmalonate semialdehyde => Propanoyl-CoA. (S)-Methylmalonate semialdehyde + CoA + NAD+ <=> Propanoyl-CoA + CO2 + NADH + H+ (R00935, EC 1.2.1.27). Catalysed by malonate-semialdehyde dehydrogenase (acetylating) / methylmalonate-semialdehyde dehydrogenase: iolA, CCNA_02357.
- Succinate <=> Succinyl-CoA. ATP + Succinate + CoA <=> ADP + Orthophosphate + Succinyl-CoA (R00405, EC 6.2.1.5). Catalysed by succinyl-CoA synthetase alpha subunit: sucD (CCNA_00341); succinyl-CoA synthetase beta subunit: CCNA_00340.

Modules complete in this genome
- Propanoyl-CoA metabolism, propanoyl-CoA => succinyl-CoA (M00741)
